Organism: Flagellimonas hadalis. Proteins placed by automatic annotation (unreviewed entries).

Member: UDP-3-O-(3-hydroxymyristoyl)glucosamine N-acyltransferase (EC 2.3.1.191). Genes: lpxD (FOT42_001645, A0A5N5IW82)
  a UDP-3-O-[(3R)-3-hydroxyacyl]-alpha-D-glucosamine + a (3R)-hydroxyacyl-[ACP] = a UDP-2-N,3-O-bis[(3R)-3-hydroxyacyl]-alpha-D-glucosamine + holo-[ACP] + H(+) [RHEA:53836]

Pathway: LPS lipid A biosynthesis (bacterial outer membrane biogenesis) in Flagellimonas hadalis.
